3,4-dihydroxybenzoate biosynthesis in Paraburkholderia acidisoli

Class: Aromatic compound metabolism. Proteins placed by automatic annotation (unreviewed entries).

Sub-pathway: 3,4-dihydroxybenzoate from 3-dehydroquinate
Step 2 of 2: 3-dehydroshikimate dehydratase (EC 4.2.1.118). Genes: FAZ98_32375 (A0A7Z2GSP1)
  3-dehydroshikimate = 3,4-dihydroxybenzoate + H2O [RHEA:24848]
